One subsystem of Gut microbiome atlas model msp_0609, a genome-scale metabolic model of unclassified Bacteroides (metagenomic species pangenome msp_0609): 3 reactions.
The model file names no subsystems; reactions are grouped by the subsystem or pathway that their identifiers have in BiGG, VMH, KEGG or MetaCyc, so a group may be only a fragment of its pathway.

1. 3-Fumarylpyruvate acylhydrolase, EC 3.7.1.5
   H2O + 3-Fumarylpyruvate => Pyruvate + H+ + Fumarate  (cytosol)

2. 4-Hydroxyphenylacetate:CoA ligase (AMP-forming), EC 6.2.1.30, 6.2.1.-
   ATP + CoA + H+ + 4-Hydroxyphenylacetate => PPi + AMP + 4-Hydroxyphenylacetyl-CoA  (cytosol)

3. 3,4-Dihydroxyphenylethyleneglycol:NAD+ oxidoreductase, EC 1.1.1.1
   NADH + H+ + 3,4-Dihydroxymandelaldehyde => NAD + 3,4-Dihydroxyphenylethyleneglycol  (cytosol)

Subsystem: Tyrosine metabolism